A KEGG organism pathway
Organism: Cnuibacter physcomitrellae (Prokaryotes > Bacteria > Actinomycetota > Cnuibacter)
Genes are placed on KEGG's reference pathway by orthology. The organism may not use every step.

[Genes]
* B5808_13445: hypothetical protein [K03819; EC 2.3.1.-]
* B5808_10390: undecaprenyl-phosphate alpha-N-acetylglucosaminyl 1-phosphate transferase [K02851; EC 2.7.8.33, 2.7.8.35]
* B5808_15525: serine O-acetyltransferase [K00640; EC 2.3.1.30]
* B5808_13645: glycosyl transferase

The pathway described above: Exopolysaccharide biosynthesis - Cnuibacter physcomitrellae
KEGG pathway cphy00543
Class: Metabolism > Glycan biosynthesis and metabolism
